Organism: Roseateles aquatilis. Proteins placed by automatic annotation (unreviewed entries).

Sub-pathway: alpha-ribazole from 5,6-dimethylbenzimidazole
Step 1 of 2: nicotinate-nucleotide--dimethylbenzimidazole phosphoribosyltransferase (EC 2.4.2.21). Genes: CDN99_25745 (A0A246ITI9), cobT (CDN99_05420, A0A246JMM5)
  5,6-dimethylbenzimidazole + nicotinate beta-D-ribonucleotide = alpha-ribazole 5'-phosphate + nicotinate + H(+) [RHEA:11196]

Pathway: alpha-ribazole biosynthesis (nucleoside biosynthesis) in Roseateles aquatilis.
